Fatty acid synthesis in Lactobacillus sanfranciscensis TMW 1 1304
Subsystem of AGORA2 Lactobacillus sanfranciscensis TMW 1 1304, a genome-scale metabolic model of Lactobacillus sanfranciscensis TMW 1 1304, version 2.01. It holds 98 reactions and 4 genes.
Reactions are grouped by the subsystem they have in other AGORA2 strains.

1. 2-methylpropionyl-ACPmalonyl-[acyl-carrier-protein] C-acyltransferase (decarboxylating) (3OAS2M3), EC 2.3.1.41
   2-methylpropionyl-ACP,isobutyryl-ACP + H+ + Malonyl-[acyl-carrier protein] -> 4-methyl-3-oxo-pentanoyl-ACP + acyl carrier protein + CO2  (cytoplasm)
   Genes: LSA_RS06040 and LSA_RS06060

2. 4-methyl-3-oxo-pentanoyl-ACPNADP+ oxidoreductase (3OAR4M5), EC 1.1.1.100
   4-methyl-3-oxo-pentanoyl-ACP + H+ + NADPH <-> 4-methyl-3-hydroxy-pentanoyl-ACP + NADP+  (cytoplasm)
   Genes: LSA_RS06045

3. 3-methylbutanoyl-ACPmalonyl-[acyl-carrier-protein] C-acyltransferase (decarboxylating) (3OAS3M4), EC 2.3.1.41
   3-methylbutanoyl-ACP,isovaleryl-ACP + H+ + Malonyl-[acyl-carrier protein] -> 5-methyl-3-oxo-hexanoyl-ACP + acyl carrier protein + CO2  (cytoplasm)
   Genes: LSA_RS06040 and LSA_RS06060

4. 5-methyl-3-oxo-hexanoyl-ACPNADP+ oxidoreductase (3OAR5M6), EC 1.1.1.100
   5-methyl-3-oxo-hexanoyl-ACP + H+ + NADPH <-> 5-methyl-3-hydroxy-hexanoyl-ACP + NADP+  (cytoplasm)
   Genes: LSA_RS06045

5. 5-methyl-3-hydroxy-hexanoyl-ACP hydro-lyase (3HAD5M6), EC 4.2.1.59
   5-methyl-3-hydroxy-hexanoyl-ACP -> 5-methyl-trans-hex-2-enoyl-ACP + H2O  (cytoplasm)

6. 5-methyl-trans-hex-2-enoyl-ACPNAD+ oxidoreductase (A-specific) (EAR5M6x), EC 1.3.1.9
   5-methyl-trans-hex-2-enoyl-ACP + H+ + NADH -> 5-methyl-hexanoyl-ACP + NAD+  (cytoplasm)
   Genes: LSA_RS06010

7. 5-methyl-hexanoyl-ACPmalonyl-[acyl-carrier-protein] C-acyltransferase (decarboxylating) (3OAS5M6), EC 2.3.1.41
   5-methyl-hexanoyl-ACP + H+ + Malonyl-[acyl-carrier protein] -> 7-methyl-3-oxo-octanoyl-ACP + acyl carrier protein + CO2  (cytoplasm)
   Genes: LSA_RS06060 and LSA_RS06040

8. 7-methyl-3-oxo-octanoyl-ACPNADP+ oxidoreductase (3OAR7M8), EC 1.1.1.100
   7-methyl-3-oxo-octanoyl-ACP + H+ + NADPH <-> 7-methyl-3-hydroxy-octanoyl-ACP + NADP+  (cytoplasm)
   Genes: LSA_RS06045

9. 7-methyl-3-hydroxy-octanoyl-ACP hydro-lyase (3HAD7M8), EC 4.2.1.59
   7-methyl-3-hydroxy-octanoyl-ACP -> 7-methyl-trans-oct-2-enoyl-ACP + H2O  (cytoplasm)

10. 7-methyl-trans-oct-2-enoyl-ACPNAD+ oxidoreductase (A-specific) (EAR7M8x), EC 1.3.1.9
   7-methyl-trans-oct-2-enoyl-ACP + H+ + NADH -> 7-methyl-octanoyl-ACP + NAD+  (cytoplasm)
   Genes: LSA_RS06010

11. 7-methyl-octanoyl-ACPmalonyl-[acyl-carrier-protein] C-acyltransferase (decarboxylating) (3OAS7M8), EC 2.3.1.41
   7-methyl-octanoyl-ACP + H+ + Malonyl-[acyl-carrier protein] -> 9-methyl-3-oxo-decanoyl-ACP + acyl carrier protein + CO2  (cytoplasm)
   Genes: LSA_RS06060 and LSA_RS06040

12. 9-methyl-3-oxo-decanoyl-ACPNADP+ oxidoreductase (3OAR9M10), EC 1.1.1.100
   9-methyl-3-oxo-decanoyl-ACP + H+ + NADPH <-> 9-methyl-3-hydroxy-decanoyl-ACP + NADP+  (cytoplasm)
   Genes: LSA_RS06045

13. 9-methyl-3-hydroxy-decanoyl-ACP hydro-lyase (3HAD9M10), EC 4.2.1.59
   9-methyl-3-hydroxy-decanoyl-ACP -> 9-methyl-trans-dec-2-enoyl-ACP + H2O  (cytoplasm)

14. 9-methyl-trans-dec-2-enoyl-ACPNAD+ oxidoreductase (A-specific) (EAR9M10x), EC 1.3.1.9
   9-methyl-trans-dec-2-enoyl-ACP + H+ + NADH -> 9-methyl-decanoyl-ACP + NAD+  (cytoplasm)
   Genes: LSA_RS06010

15. 9-methyl-decanoyl-ACPmalonyl-[acyl-carrier-protein] C-acyltransferase (decarboxylating) (3OAS9M10), EC 2.3.1.41
   9-methyl-decanoyl-ACP + H+ + Malonyl-[acyl-carrier protein] -> 11-methyl-3-oxo-dodecanoyl-ACP + acyl carrier protein + CO2  (cytoplasm)
   Genes: LSA_RS06060 and LSA_RS06040

16. 11-methyl-3-oxo-dodecanoyl-ACPNADP+ oxidoreductase (3OAR11M12), EC 1.1.1.100
   11-methyl-3-oxo-dodecanoyl-ACP + H+ + NADPH <-> 11-methyl-3-hydroxy-dodecanoyl-ACP + NADP+  (cytoplasm)
   Genes: LSA_RS06045

17. 11-methyl-3-hydroxy-dodecanoyl-ACP hydro-lyase (3HAD11M12), EC 4.2.1.59
   11-methyl-3-hydroxy-dodecanoyl-ACP -> 11-methyl-trans-dodec-2-enoyl-ACP + H2O  (cytoplasm)

18. 11-methyl-trans-dodec-2-enoyl-ACPNAD+ oxidoreductase (A-specific) (EAR11M12x), EC 1.3.1.9
   11-methyl-trans-dodec-2-enoyl-ACP + H+ + NADH -> 11-methyl-dodecanoyl-ACP + NAD+  (cytoplasm)
   Genes: LSA_RS06010

19. 11-methyl-dodecanoyl-ACPmalonyl-[acyl-carrier-protein] C-acyltransferase (decarboxylating) (3OAS11M12), EC 2.3.1.41
   11-methyl-dodecanoyl-ACP + H+ + Malonyl-[acyl-carrier protein] -> 13-methyl-3-oxo-tetra-decanoyl-ACP + acyl carrier protein + CO2  (cytoplasm)
   Genes: LSA_RS06060 and LSA_RS06040

20. 13-methyl-3-oxo-tetra-decanoyl-ACPNADP+ oxidoreductase (3OAR13M14), EC 1.1.1.100
   13-methyl-3-oxo-tetra-decanoyl-ACP + H+ + NADPH <-> 13-methyl-3-hydroxy-tetra-decanoyl-ACP + NADP+  (cytoplasm)
   Genes: LSA_RS06045

21. 13-methyl-3-hydroxy-tetra-decanoyl-ACP hydro-lyase (3HAD13M14), EC 4.2.1.59
   13-methyl-3-hydroxy-tetra-decanoyl-ACP -> 13-methyl-trans-tetra-dec-2-enoyl-ACP + H2O  (cytoplasm)

22. 13-methyl-trans-tetra-dec-2-enoyl-ACPNAD+ oxidoreductase (A-specific) (EAR13M14x), EC 1.3.1.9
   13-methyl-trans-tetra-dec-2-enoyl-ACP + H+ + NADH -> 13-methyl-tetra-decanoyl-ACP + NAD+  (cytoplasm)
   Genes: LSA_RS06010

23. 13-methyl-tetra-decanoyl-ACPmalonyl-[acyl-carrier-protein] C-acyltransferase (decarboxylating) (3OAS13M14), EC 2.3.1.41
   13-methyl-tetra-decanoyl-ACP + H+ + Malonyl-[acyl-carrier protein] -> 15-methyl-3-oxo-hexa-decanoyl-ACP + acyl carrier protein + CO2  (cytoplasm)
   Genes: LSA_RS06060 and LSA_RS06040

24. 15-methyl-3-oxo-hexa-decanoyl-ACPNADP+ oxidoreductase (3OAR15M16), EC 1.1.1.100
   15-methyl-3-oxo-hexa-decanoyl-ACP + H+ + NADPH <-> 15-methyl-3-hydroxy-hexa-decanoyl-ACP + NADP+  (cytoplasm)
   Genes: LSA_RS06045

25. 15-methyl-3-hydroxy-hexa-decanoyl-ACP hydro-lyase (3HAD15M16), EC 4.2.1.59
   15-methyl-3-hydroxy-hexa-decanoyl-ACP -> 15-methyl-trans-hexa-dec-2-enoyl-ACP + H2O  (cytoplasm)

26. 15-methyl-trans-hexa-dec-2-enoyl-ACPNAD+ oxidoreductase (A-specific) (EAR15M16x), EC 1.3.1.9
   15-methyl-trans-hexa-dec-2-enoyl-ACP + H+ + NADH -> 15-methyl-hexa-decanoyl-ACP + NAD+  (cytoplasm)
   Genes: LSA_RS06010

27. 4-methyl-3-oxo-hexanoyl-ACPmalonyl-[acyl-carrier-protein] C-acyltransferase (decarboxylating) (3OAS4M3O6), EC 2.3.1.41
   2-methylbutanoyl-ACP,2-methylbutyryl-ACP + H+ + Malonyl-[acyl-carrier protein] -> 4-methyl-3-oxo-hexanoyl-ACP + acyl carrier protein + CO2  (cytoplasm)
   Genes: LSA_RS06040 and LSA_RS06060

28. 4-methyl-3-oxo-hexanoyl-ACPNADP+ oxidoreductase (3OAR4M6), EC 1.1.1.100
   4-methyl-3-oxo-hexanoyl-ACP + H+ + NADPH <-> 4-methyl-3-hydroxy-hexanoyl-ACP + NADP+  (cytoplasm)
   Genes: LSA_RS06045

29. 4-methyl-3-hydroxy-hexanoyl-ACP hydro-lyase (3HAD4M6), EC 4.2.1.59
   4-methyl-3-hydroxy-hexanoyl-ACP -> 4-methyl-trans-hex-2-enoyl-ACP + H2O  (cytoplasm)

30. 4-methyl-trans-hex-2-enoyl-ACPNAD+ oxidoreductase (A-specific) (EAR4M6x), EC 1.3.1.9
   4-methyl-trans-hex-2-enoyl-ACP + H+ + NADH -> 4-methyl-hexanoyl-ACP + NAD+  (cytoplasm)
   Genes: LSA_RS06010

31. 4-methyl-hexanoyl-ACPmalonyl-[acyl-carrier-protein] C-acyltransferase (decarboxylating) (3OAS4M6), EC 2.3.1.41
   4-methyl-hexanoyl-ACP + H+ + Malonyl-[acyl-carrier protein] -> 6-methyl-3-oxo-octanoyl-ACP + acyl carrier protein + CO2  (cytoplasm)
   Genes: LSA_RS06060 and LSA_RS06040

32. 6-methyl-3-oxo-octanoyl-ACPNADP+ oxidoreductase (3OAR6M8), EC 1.1.1.100
   6-methyl-3-oxo-octanoyl-ACP + H+ + NADPH <-> 6-methyl-3-hydroxy-octanoyl-ACP + NADP+  (cytoplasm)
   Genes: LSA_RS06045

33. 6-methyl-3-hydroxy-octanoyl-ACP hydro-lyase (3HAD6M8), EC 4.2.1.59
   6-methyl-3-hydroxy-octanoyl-ACP -> 6-methyl-trans-oct-2-enoyl-ACP + H2O  (cytoplasm)

34. 6-methyl-trans-oct-2-enoyl-ACPNAD+ oxidoreductase (A-specific) (EAR6M8x), EC 1.3.1.9
   6-methyl-trans-oct-2-enoyl-ACP + H+ + NADH -> 6-methyl-octanoyl-ACP + NAD+  (cytoplasm)
   Genes: LSA_RS06010

35. 6-methyl-octanoyl-ACPmalonyl-[acyl-carrier-protein] C-acyltransferase (decarboxylating) (3OAS6M8), EC 2.3.1.41
   6-methyl-octanoyl-ACP + H+ + Malonyl-[acyl-carrier protein] -> 8-methyl-3-oxo-decanoyl-ACP + acyl carrier protein + CO2  (cytoplasm)
   Genes: LSA_RS06060 and LSA_RS06040

36. 8-methyl-3-oxo-decanoyl-ACPNADP+ oxidoreductase (3OAR8M10), EC 1.1.1.100
   8-methyl-3-oxo-decanoyl-ACP + H+ + NADPH <-> 8-methyl-3-hydroxy-decanoyl-ACP + NADP+  (cytoplasm)
   Genes: LSA_RS06045

37. 8-methyl-3-hydroxy-decanoyl-ACP hydro-lyase (3HAD8M10), EC 4.2.1.59
   8-methyl-3-hydroxy-decanoyl-ACP -> 8-methyl-trans-dec-2-enoyl-ACP + H2O  (cytoplasm)

38. 8-methyl-trans-dec-2-enoyl-ACPNAD+ oxidoreductase (A-specific) (EAR8M10x), EC 1.3.1.9
   8-methyl-trans-dec-2-enoyl-ACP + H+ + NADH -> 8-methyl-decanoyl-ACP + NAD+  (cytoplasm)
   Genes: LSA_RS06010

39. 8-methyl-decanoyl-ACPmalonyl-[acyl-carrier-protein] C-acyltransferase (decarboxylating) (3OAS8M10), EC 2.3.1.41
   8-methyl-decanoyl-ACP + H+ + Malonyl-[acyl-carrier protein] -> 10-methyl-3-oxo-dodecanoyl-ACP + acyl carrier protein + CO2  (cytoplasm)
   Genes: LSA_RS06040 and LSA_RS06060

40. 10-methyl-3-oxo-dodecanoyl-ACPNADP+ oxidoreductase (3OAR10M12), EC 1.1.1.100
   10-methyl-3-oxo-dodecanoyl-ACP + H+ + NADPH <-> 10-methyl-3-hydroxy-dodecanoyl-ACP + NADP+  (cytoplasm)
   Genes: LSA_RS06045

41. 10-methyl-3-hydroxy-dodecanoyl-ACP hydro-lyase (3HAD10M12), EC 4.2.1.59
   10-methyl-3-hydroxy-dodecanoyl-ACP -> 10-methyl-trans-dodec-2-enoyl-ACP + H2O  (cytoplasm)

42. 10-methyl-trans-dodec-2-enoyl-ACPNAD+ oxidoreductase (A-specific) (EAR10M12x), EC 1.3.1.9
   10-methyl-trans-dodec-2-enoyl-ACP + H+ + NADH -> 10-methyl-dodecanoyl-ACP + NAD+  (cytoplasm)
   Genes: LSA_RS06010

43. 10-methyl-dodecanoyl-ACPmalonyl-[acyl-carrier-protein] C-acyltransferase (decarboxylating) (3OAS10M12), EC 2.3.1.41
   10-methyl-dodecanoyl-ACP + H+ + Malonyl-[acyl-carrier protein] -> 12-methyl-3-oxo-tetra-decanoyl-ACP + acyl carrier protein + CO2  (cytoplasm)
   Genes: LSA_RS06040 and LSA_RS06060

44. 12-methyl-3-oxo-tetra-decanoyl-ACPNADP+ oxidoreductase (3OAR12M14), EC 1.1.1.100
   12-methyl-3-oxo-tetra-decanoyl-ACP + H+ + NADPH <-> 12-methyl-3-hydroxy-tetra-decanoyl-ACP + NADP+  (cytoplasm)
   Genes: LSA_RS06045

45. 12-methyl-3-hydroxy-tetra-decanoyl-ACP hydro-lyase (3HAD12M14), EC 4.2.1.59
   12-methyl-3-hydroxy-tetra-decanoyl-ACP -> 12-methyl-trans-tetra-dec-2-enoyl-ACP + H2O  (cytoplasm)

46. 12-methyl-trans-tetra-dec-2-enoyl-ACPNAD+ oxidoreductase (A-specific) (EAR12M14x), EC 1.3.1.9
   12-methyl-trans-tetra-dec-2-enoyl-ACP + H+ + NADH -> 12-methyl-tetra-decanoyl-ACP + NAD+  (cytoplasm)
   Genes: LSA_RS06010

47. 12-methyl-tetra-decanoyl-ACPmalonyl-[acyl-carrier-protein] C-acyltransferase (decarboxylating) (3OAS12M14), EC 2.3.1.41
   12-methyl-tetra-decanoyl-ACP + H+ + Malonyl-[acyl-carrier protein] -> 14-methyl-3-oxo-hexa-decanoyl-ACP + acyl carrier protein + CO2  (cytoplasm)
   Genes: LSA_RS06040 and LSA_RS06060

48. 14-methyl-3-oxo-hexa-decanoyl-ACPNADP+ oxidoreductase (3OAR14M16), EC 1.1.1.100
   14-methyl-3-oxo-hexa-decanoyl-ACP + H+ + NADPH <-> 14-methyl-3-hydroxy-hexa-decanoyl-ACP + NADP+  (cytoplasm)
   Genes: LSA_RS06045

49. 14-methyl-3-hydroxy-hexa-decanoyl-ACP hydro-lyase (3HAD14M16), EC 4.2.1.59
   14-methyl-3-hydroxy-hexa-decanoyl-ACP -> 14-methyl-trans-hexa-dec-2-enoyl-ACP + H2O  (cytoplasm)

50. 14-methyl-trans-hexa-dec-2-enoyl-ACPNAD+ oxidoreductase (A-specific) (EAR14M16x), EC 1.3.1.9
   14-methyl-trans-hexa-dec-2-enoyl-ACP + H+ + NADH -> 14-methyl-hexa-decanoyl-ACP + NAD+  (cytoplasm)
   Genes: LSA_RS06010

51. 10-methyl-trans-undec-2-enoyl-ACPNAD+ oxidoreductase (A-specific) (EAR10M11x), EC 1.3.1.9
   10-methyl-trans-undec-2-enoyl-ACP + H+ + NADH -> 10-methyl-undecanoyl-ACP + NAD+  (cytoplasm)
   Genes: LSA_RS06010

52. 10-methyl-undecanoyl-ACPmalonyl-[acyl-carrier-protein] C-acyltransferase (decarboxylating) (3OAS10M11), EC 2.3.1.41
   10-methyl-undecanoyl-ACP + H+ + Malonyl-[acyl-carrier protein] -> 12-methyl-3-oxo-tridecanoyl-ACP + acyl carrier protein + CO2  (cytoplasm)
   Genes: LSA_RS06060 and LSA_RS06040

53. 12-methyl-3-oxo-tridecanoyl-ACPNADP+ oxidoreductase (3OAR12M13), EC 1.1.1.100
   12-methyl-3-oxo-tridecanoyl-ACP + H+ + NADPH <-> 12-methyl-3-hydroxy-tridecanoyl-ACP + NADP+  (cytoplasm)
   Genes: LSA_RS06045

54. 12-methyl-trans-tridec-2-enoyl-ACPNAD+ oxidoreductase (A-specific) (EAR12M13x), EC 1.3.1.9
   12-methyl-trans-tridec-2-enoyl-ACP + H+ + NADH -> 12-methyl-tridecanoyl-ACP + NAD+  (cytoplasm)
   Genes: LSA_RS06010

55. 12-methyl-tridecanoyl-ACPmalonyl-[acyl-carrier-protein] C-acyltransferase (decarboxylating) (3OAS12M13), EC 2.3.1.41
   12-methyl-tridecanoyl-ACP + H+ + Malonyl-[acyl-carrier protein] -> 14-methyl-3-oxo-pentadecanoyl-ACP + acyl carrier protein + CO2  (cytoplasm)
   Genes: LSA_RS06060 and LSA_RS06040

56. 14-methyl-3-oxo-pentadecanoyl-ACPNADP+ oxidoreductase (3OAR14M15), EC 1.1.1.100
   14-methyl-3-oxo-pentadecanoyl-ACP + H+ + NADPH <-> 14-methyl-3-hydroxy-pentadecanoyl-ACP + NADP+  (cytoplasm)
   Genes: LSA_RS06045

57. 14-methyl-trans-pentadec-2-enoyl-ACPNAD+ oxidoreductase (A-specific) (EAR14M15x), EC 1.3.1.9
   14-methyl-trans-pentadec-2-enoyl-ACP + H+ + NADH -> 14-methyl-pentadecanoyl-ACP + NAD+  (cytoplasm)
   Genes: LSA_RS06010

58. 4-methyl-trans-pent-2-enoyl-ACPNAD+ oxidoreductase (A-specific) (EAR4M5x), EC 1.3.1.9
   4-methyl-trans-pent-2-enoyl-ACP + H+ + NADH -> 4-methyl-pentanoyl-ACP + NAD+  (cytoplasm)
   Genes: LSA_RS06010

59. 4-methyl-pentanoyl-ACPmalonyl-[acyl-carrier-protein] C-acyltransferase (decarboxylating) (3OAS4M5), EC 2.3.1.41
   4-methyl-pentanoyl-ACP + H+ + Malonyl-[acyl-carrier protein] -> 6-methyl-3-oxo-heptanoyl-ACP + acyl carrier protein + CO2  (cytoplasm)
   Genes: LSA_RS06040 and LSA_RS06060

60. 6-methyl-3-oxo-heptanoyl-ACPNADP+ oxidoreductase (3OAR6M7), EC 1.1.1.100
   6-methyl-3-oxo-heptanoyl-ACP + H+ + NADPH <-> 6-methyl-3-hydroxy-heptanoyl-ACP + NADP+  (cytoplasm)
   Genes: LSA_RS06045

61. 6-methyl-trans-hept-2-enoyl-ACPNAD+ oxidoreductase (A-specific) (EAR6M7x), EC 1.3.1.9
   6-methyl-trans-hept-2-enoyl-ACP + H+ + NADH -> 6-methyl-heptanoyl-ACP + NAD+  (cytoplasm)
   Genes: LSA_RS06010

62. 6-methyl-heptanoyl-ACPmalonyl-[acyl-carrier-protein] C-acyltransferase (decarboxylating) (3OAS6M7), EC 2.3.1.41
   6-methyl-heptanoyl-ACP + H+ + Malonyl-[acyl-carrier protein] -> 8-methyl-3-oxo-nonanoyl-ACP + acyl carrier protein + CO2  (cytoplasm)
   Genes: LSA_RS06040 and LSA_RS06060

63. 8-methyl-3-oxo-nonanoyl-ACPNADP+ oxidoreductase (3OAR8M9), EC 1.1.1.100
   8-methyl-3-oxo-nonanoyl-ACP + H+ + NADPH <-> 8-methyl-3-hydroxy-nonanoyl-ACP + NADP+  (cytoplasm)
   Genes: LSA_RS06045

64. 8-methyl-trans-non-2-enoyl-ACPNAD+ oxidoreductase (A-specific) (EAR8M9x), EC 1.3.1.9
   8-methyl-trans-non-2-enoyl-ACP + H+ + NADH -> 8-methyl-nonanoyl-ACP + NAD+  (cytoplasm)
   Genes: LSA_RS06010

65. 8-methyl-nonanoyl-ACPmalonyl-[acyl-carrier-protein] C-acyltransferase (decarboxylating) (3OAS8M9), EC 2.3.1.41
   8-methyl-nonanoyl-ACP + H+ + Malonyl-[acyl-carrier protein] -> 10-methyl-3-oxo-undecanoyl-ACP + acyl carrier protein + CO2  (cytoplasm)
   Genes: LSA_RS06040 and LSA_RS06060

66. 10-methyl-3-oxo-undecanoyl-ACPNADP+ oxidoreductase (3OAR10M11), EC 1.1.1.100
   10-methyl-3-oxo-undecanoyl-ACP + H+ + NADPH <-> 10-methyl-3-hydroxy-undecanoyl-ACP + NADP+  (cytoplasm)
   Genes: LSA_RS06045

67. beta-ketoacyl-ACP synthase (KAS14), EC 2.3.1.41
   Acetyl-ACP + H+ + Malonyl-[acyl-carrier protein] -> acyl carrier protein + Acetoacetyl-ACP + CO2  (cytoplasm)
   Genes: LSA_RS06060 and LSA_RS06040

68. 3-oxoacyl-[acyl-carrier-protein] reductase (n-C4:0) (3OAR40), EC 1.1.1.100
   Acetoacetyl-ACP + H+ + NADPH <-> (3R)-3-Hydroxyacyl-[acyl-carrier protein] + NADP+  (cytoplasm)
   Genes: LSA_RS06045

69. 3-hydroxyacyl-[acyl-carrier-protein] dehydratase (n-C4:0) (3HAD40), EC 4.2.1.59
   (3R)-3-Hydroxyacyl-[acyl-carrier protein] -> But-2-enoyl-[acyl-carrier protein] + H2O  (cytoplasm)

70. enoyl-[acyl-carrier-protein] reductase (NADH) (n-C4:0) (EAR40x), EC 1.3.1.9
   But-2-enoyl-[acyl-carrier protein] + H+ + NADH -> Butyryl-ACP (n-C4:0ACP) + NAD+  (cytoplasm)
   Genes: LSA_RS06010

71. 3-oxoacyl-[acyl-carrier-protein] synthase (n-C6:0) (3OAS60), EC 2.3.1.41
   Butyryl-ACP (n-C4:0ACP) + H+ + Malonyl-[acyl-carrier protein] -> 3-Oxohexanoyl-[acyl-carrier protein] + acyl carrier protein + CO2  (cytoplasm)
   Genes: LSA_RS06040 and LSA_RS06060

72. 3-oxoacyl-[acyl-carrier-protein] reductase (n-C6:0) (3OAR60), EC 1.1.1.100
   3-Oxohexanoyl-[acyl-carrier protein] + H+ + NADPH <-> (R)-3-Hydroxyhexanoyl-[acyl-carrier protein] + NADP+  (cytoplasm)
   Genes: LSA_RS06045

73. 3-hydroxyacyl-[acyl-carrier-protein] dehydratase (n-C6:0) (3HAD60), EC 4.2.1.59
   (R)-3-Hydroxyhexanoyl-[acyl-carrier protein] -> H2O + trans-Hex-2-enoyl-[acyl-carrier protein]  (cytoplasm)

74. enoyl-[acyl-carrier-protein] reductase (NADH) (n-C6:0) (EAR60x), EC 1.3.1.9
   H+ + NADH + trans-Hex-2-enoyl-[acyl-carrier protein] -> Hexanoyl-ACP (n-C6:0ACP) + NAD+  (cytoplasm)
   Genes: LSA_RS06010

75. 3-oxoacyl-[acyl-carrier-protein] synthase (n-C8:0) (3OAS80), EC 2.3.1.41
   H+ + Hexanoyl-ACP (n-C6:0ACP) + Malonyl-[acyl-carrier protein] -> 3-Oxooctanoyl-[acyl-carrier protein] + acyl carrier protein + CO2  (cytoplasm)
   Genes: LSA_RS06040 and LSA_RS06060

76. 3-oxoacyl-[acyl-carrier-protein] reductase (n-C8:0) (3OAR80), EC 1.1.1.100
   3-Oxooctanoyl-[acyl-carrier protein] + H+ + NADPH <-> (R)-3-Hydroxyoctanoyl-[acyl-carrier protein] + NADP+  (cytoplasm)
   Genes: LSA_RS06045

77. 3-hydroxyacyl-[acyl-carrier-protein] dehydratase (n-C8:0) (3HAD80), EC 4.2.1.59
   (R)-3-Hydroxyoctanoyl-[acyl-carrier protein] -> H2O + trans-Oct-2-enoyl-[acyl-carrier protein]  (cytoplasm)

78. enoyl-[acyl-carrier-protein] reductase (NADH) (n-C8:0) (EAR80x), EC 1.3.1.9
   H+ + NADH + trans-Oct-2-enoyl-[acyl-carrier protein] -> NAD+ + Octanoyl-ACP (n-C8:0ACP)  (cytoplasm)
   Genes: LSA_RS06010

79. 3-oxoacyl-[acyl-carrier-protein] synthase (n-C10:0) (3OAS100), EC 2.3.1.41
   H+ + Malonyl-[acyl-carrier protein] + Octanoyl-ACP (n-C8:0ACP) -> 3-Oxodecanoyl-[acyl-carrier protein] + acyl carrier protein + CO2  (cytoplasm)
   Genes: LSA_RS06060 and LSA_RS06040

80. 3-oxoacyl-[acyl-carrier-protein] reductase (n-C10:0) (3OAR100), EC 1.1.1.100
   3-Oxodecanoyl-[acyl-carrier protein] + H+ + NADPH <-> (R)-3-Hydroxydecanoyl-[acyl-carrier protein] + NADP+  (cytoplasm)
   Genes: LSA_RS06045

81. 3-hydroxyacyl-[acyl-carrier-protein] dehydratase (n-C10:0) (3HAD100), EC 4.2.1.59
   (R)-3-Hydroxydecanoyl-[acyl-carrier protein] -> H2O + trans-Dec-2-enoyl-[acyl-carrier protein]  (cytoplasm)

82. enoyl-[acyl-carrier-protein] reductase (NADH) (n-C10:0) (EAR100x), EC 1.3.1.9
   H+ + NADH + trans-Dec-2-enoyl-[acyl-carrier protein] -> Decanoyl-ACP (n-C10:0ACP) + NAD+  (cytoplasm)
   Genes: LSA_RS06010

83. 3-oxoacyl-[acyl-carrier-protein] synthase (n-C12:0) (3OAS120), EC 2.3.1.41
   Decanoyl-ACP (n-C10:0ACP) + H+ + Malonyl-[acyl-carrier protein] -> 3-Oxododecanoyl-[acyl-carrier protein] + acyl carrier protein + CO2  (cytoplasm)
   Genes: LSA_RS06040 and LSA_RS06060

84. 3-oxoacyl-[acyl-carrier-protein] reductase (n-C12:0) (3OAR120), EC 1.1.1.100
   3-Oxododecanoyl-[acyl-carrier protein] + H+ + NADPH <-> (R)-3-Hydroxydodecanoyl-[acyl-carrier protein] + NADP+  (cytoplasm)
   Genes: LSA_RS06045

85. 3-hydroxyacyl-[acyl-carrier-protein] dehydratase (n-C12:0) (3HAD120), EC 4.2.1.59
   (R)-3-Hydroxydodecanoyl-[acyl-carrier protein] -> H2O + trans-Dodec-2-enoyl-[acyl-carrier protein]  (cytoplasm)

86. enoyl-[acyl-carrier-protein] reductase (NADH) (n-C12:0) (EAR120x), EC 1.3.1.9
   H+ + NADH + trans-Dodec-2-enoyl-[acyl-carrier protein] -> Dodecanoyl-ACP (n-C12:0ACP) + NAD+  (cytoplasm)
   Genes: LSA_RS06010

87. 3-oxoacyl-[acyl-carrier-protein] synthase (n-C14:0) (3OAS140), EC 2.3.1.41
   Dodecanoyl-ACP (n-C12:0ACP) + H+ + Malonyl-[acyl-carrier protein] -> 3-Oxotetradecanoyl-[acyl-carrier protein] + acyl carrier protein + CO2  (cytoplasm)
   Genes: LSA_RS06040 and LSA_RS06060

88. 3-oxoacyl-[acyl-carrier-protein] reductase (n-C14:0) (3OAR140), EC 1.1.1.100
   3-Oxotetradecanoyl-[acyl-carrier protein] + H+ + NADPH <-> (R)-3-Hydroxytetradecanoyl-[acyl-carrier protein] + NADP+  (cytoplasm)
   Genes: LSA_RS06045

89. 3-hydroxyacyl-[acyl-carrier-protein] dehydratase (n-C14:0) (3HAD140), EC 4.2.1.59
   (R)-3-Hydroxytetradecanoyl-[acyl-carrier protein] -> H2O + trans-Tetradec-2-enoyl-[acyl-carrier protein]  (cytoplasm)

90. enoyl-[acyl-carrier-protein] reductase (NADH) (n-C14:0) (EAR140x), EC 1.3.1.9
   H+ + NADH + trans-Tetradec-2-enoyl-[acyl-carrier protein] -> Myristoyl-ACP (n-C14:0ACP) + NAD+  (cytoplasm)
   Genes: LSA_RS06010

91. 3-oxoacyl-[acyl-carrier-protein] synthase (n-C16:0) (3OAS160), EC 2.3.1.41
   H+ + Malonyl-[acyl-carrier protein] + Myristoyl-ACP (n-C14:0ACP) -> 3-Oxohexadecanoyl-[acyl-carrier protein] + acyl carrier protein + CO2  (cytoplasm)
   Genes: LSA_RS06060 and LSA_RS06040

92. 3-oxoacyl-[acyl-carrier-protein] reductase (n-C16:0) (3OAR160), EC 1.1.1.100
   3-Oxohexadecanoyl-[acyl-carrier protein] + H+ + NADPH <-> R-3-hydroxypalmitoyl-[acyl-carrier protein] + NADP+  (cytoplasm)
   Genes: LSA_RS06045

93. 3-hydroxyacyl-[acyl-carrier-protein] dehydratase (n-C16:0) (3HAD160), EC 4.2.1.59
   R-3-hydroxypalmitoyl-[acyl-carrier protein] -> H2O + trans-Hexadec-2-enoyl-[acyl-carrier protein]  (cytoplasm)

94. enoyl-[acyl-carrier-protein] reductase (NADH) (n-C16:0) (EAR160x), EC 1.3.1.9
   H+ + NADH + trans-Hexadec-2-enoyl-[acyl-carrier protein] -> NAD+ + Palmitoyl-ACP (n-C16:0ACP)  (cytoplasm)
   Genes: LSA_RS06010

95. 3-oxoacyl-[acyl-carrier-protein] synthase (n-C18:0) (3OAS180), EC 2.3.1.41
   H+ + Malonyl-[acyl-carrier protein] + Palmitoyl-ACP (n-C16:0ACP) -> 3-Oxooctadecanoyl-[acyl-carrier protein] + acyl carrier protein + CO2  (cytoplasm)
   Genes: LSA_RS06040 and LSA_RS06060

96. 3-oxoacyl-[acyl-carrier-protein] reductase (n-C18:0) (3OAR180), EC 1.1.1.100
   3-Oxooctadecanoyl-[acyl-carrier protein] + H+ + NADPH <-> (R)-3-Hydroxyoctadecanoyl-[acyl-carrier protein] + NADP+  (cytoplasm)
   Genes: LSA_RS06045

97. 3-hydroxyacyl-[acyl-carrier-protein] dehydratase (n-C18:0) (3HAD180), EC 4.2.1.59
   (R)-3-Hydroxyoctadecanoyl-[acyl-carrier protein] -> H2O + trans-octadec-2-enoyl-[acyl-carrier protein]  (cytoplasm)

98. enoyl-[acyl-carrier-protein] reductase (NADH) (n-C18:0) (EAR180x), EC 1.3.1.9
   H+ + NADH + trans-octadec-2-enoyl-[acyl-carrier protein] -> NAD+ + Octadecanoyl-ACP (n-C18:0ACP)  (cytoplasm)
   Genes: LSA_RS06010

Genes: LSA_RS06045, LSA_RS06060, LSA_RS06040, LSA_RS06010